MapMan bin: External stimuli response > temperature > sensing and signalling
Species: Malus domestica
Database: MapMan bin assignment (PLAZA 5.0)
Identifier: 26.4.1
Parent bin: External stimuli response > temperature
Child terms with annotated genes: External stimuli response > temperature > sensing and signalling > temperature sensor protein (CNGC2) (3); External stimuli response > temperature > sensing and signalling > temperature sensor protein (PHY-B) (4); External stimuli response > temperature > sensing and signalling > transcriptional coactivator (HEMERA) (3)

External stimuli response > temperature > sensing and signalling > temperature sensor protein (CNGC2) (3):
- MD17G1056400
- MD07G1248200
- MD09G1061000

External stimuli response > temperature > sensing and signalling > temperature sensor protein (PHY-B) (4):
- MD05G1291600
- MD10G1267600
- MD13G1153400
- MD16G1153800

External stimuli response > temperature > sensing and signalling > transcriptional coactivator (HEMERA) (3):
- MD05G1278700
- MD05G1278800
- MD10G1257800
